Betaine biosynthesis via choline pathway in Stutzerimonas stutzeri A1501

Class: Amine and polyamine biosynthesis. Proteins placed by automatic annotation (unreviewed entries).

Sub-pathway: betaine from betaine aldehyde
Step 1 of 1: betaine-aldehyde dehydrogenase (EC 1.2.1.8); choline dehydrogenase (EC 1.1.99.1). Genes: betA (PST_1746, A4VKC3)
  betaine aldehyde + NAD(+) + H2O = glycine betaine + NADH + 2 H(+) [RHEA:15305]
  choline + A = betaine aldehyde + AH2 [RHEA:17433]
